A KEGG organism pathway
Organism: Thermofilum adornatum 1505 (Prokaryotes > Archaea > Thermoproteota > Thermofilum)
The steps and any description are KEGG's general ones. This genome's genes are matched to them by orthology.

Reactions
* D-Glycerate => 2-Phospho-D-glycerate. D-Glycerate + ATP <=> 2-Phospho-D-glycerate + ADP (R08572, EC 2.7.1.165). Catalysed by glycerate 2-kinase: TCARB_1463.
* 2-Phospho-D-glycerate <=> Phosphoenolpyruvate. 2-Phospho-D-glycerate <=> Phosphoenolpyruvate + H2O (R00658, EC 4.2.1.11). Catalysed by enolase 1/2/3: TCARB_1380.
* Acetate <=> Acetyl-CoA. ATP + Acetate + CoA <=> AMP + Diphosphate + Acetyl-CoA (R00235, EC 6.2.1.1). Catalysed by acetyl-CoA synthetase: TCARB_0218, TCARB_0618.
* Trimethylamine => 2-(Methylthio)ethanesulfonate. Trimethylamine + Coenzyme M <=> 2-(Methylthio)ethanesulfonate + Dimethylamine (R09124, EC 2.1.1.250). Catalysed by trimethylamine---corrinoid protein Co-methyltransferase: TCARB_0765.
* Glycerone phosphate <=> D-Fructose 1,6-bisphosphate. D-Fructose 1,6-bisphosphate <=> Glycerone phosphate + D-Glyceraldehyde 3-phosphate (R01068, EC 4.1.2.13). Catalysed by fructose-bisphosphate aldolase, class I: TCARB_0585; fructose-bisphosphate aldolase / 2-amino-3,7-dideoxy-D-threo-hept-6-ulosonate synthase: TCARB_0208, TCARB_1172.
* D-Ribulose 5-phosphate + Formaldehyde <=> D-arabino-Hex-3-ulose 6-phosphate (R05338, EC 4.1.2.43). Catalysed by 3-hexulose-6-phosphate synthase: TCARB_1644.
* D-arabino-Hex-3-ulose 6-phosphate <=> D-Fructose 6-phosphate (R05339, EC 5.3.1.27). Catalysed by 6-phospho-3-hexuloisomerase: TCARB_1741.
* CO2 <=> CO. CO + H2O + 2 Oxidized ferredoxin <=> CO2 + 2 Reduced ferredoxin + 2 H+ (R07157, EC 1.2.7.4). Catalysed by anaerobic carbon-monoxide dehydrogenase iron sulfur subunit: TCARB_0869; anaerobic carbon-monoxide dehydrogenase catalytic subunit: TCARB_0870.
* 2-Phospho-D-glycerate <=> 3-Phospho-D-glycerate (R01518, EC 5.4.2.12). Catalysed by 2,3-bisphosphoglycerate-independent phosphoglycerate mutase: TCARB_0112.
* Acetyl-CoA => Pyruvate. 2 Reduced ferredoxin + Acetyl-CoA + CO2 + 2 H+ <=> 2 Oxidized ferredoxin + Pyruvate + CoA (R01196, EC 1.2.7.1). Catalysed by pyruvate ferredoxin oxidoreductase alpha subunit: TCARB_1863, TCARB_1710; pyruvate ferredoxin oxidoreductase beta subunit: TCARB_1711, TCARB_1864; pyruvate ferredoxin oxidoreductase delta subunit: TCARB_1709, TCARB_1862; pyruvate ferredoxin oxidoreductase gamma subunit: TCARB_1708, TCARB_1861.
* Pyruvate => Phosphoenolpyruvate. ATP + Pyruvate + H2O <=> AMP + Phosphoenolpyruvate + Orthophosphate (R00199, EC 2.7.9.2). Catalysed by pyruvate, water dikinase: TCARB_1890.

Compounds on the reference map, across all species
CO2; Pyruvate; Acetyl-CoA; Acetate; Oxaloacetate; Glycine; Glyoxylate; Formate; L-Serine; Formaldehyde; Phosphoenolpyruvate; L-Tyrosine; D-Fructose 6-phosphate; Tetrahydrofolate; Glycerone phosphate; D-Glyceraldehyde 3-phosphate; Methanol; 5,10-Methylenetetrahydrofolate; (S)-Malate; Hydroxypyruvate; Glycerone; 3-Phospho-D-glycerate; D-Ribulose 5-phosphate; Methylamine; Acetyl phosphate; D-Xylulose 5-phosphate; CO; D-Glycerate; 2-Oxoadipate; D-Fructose 1,6-bisphosphate; Tyramine; Dimethylamine; Trimethylamine; Sulfoacetaldehyde; 2-Phospho-D-glycerate; Methanofuran; Coenzyme F420; Formylmethanofuran; O-Phospho-L-serine; S-Formylglutathione; N-Methyl-L-glutamate; Reduced coenzyme F420; Trimethylamine N-oxide; 5,6,7,8-Tetrahydromethanopterin; 5-Formyl-5,6,7,8-tetrahydromethanopterin; Methane; 3-Phosphonooxypyruvate; Coenzyme M; 2-(Methylthio)ethanesulfonate; 5,10-Methenyltetrahydromethanopterin; L-Malyl-CoA; 5,10-Methylenetetrahydromethanopterin; 5-Methyl-5,6,7,8-tetrahydromethanopterin; Coenzyme B; 5-Amino-6-(1-D-ribitylamino)uracil; Coenzyme M 7-mercaptoheptanoylthreonine-phosphate heterodisulfide; 3-Sulfopyruvate; D-arabino-Hex-3-ulose 6-phosphate; (2R)-O-Phospho-3-sulfolactate; (2R)-3-Sulfolactate; S-(Hydroxymethyl)glutathione; (R)-(Homo)2-citrate; 2-Oxopimelate; 2-Oxosuberate; 7-Oxoheptanoic acid; 7-Mercaptoheptanoic acid; 7-Mercaptoheptanoylthreonine; (-)-threo-Iso(homo)2-citrate; (R)-(Homo)3-citrate; (-)-threo-Iso(homo)3-citrate; 5-Methyl-H4SPT; Tetrahydrosarcinapterin; Coenzyme F420-3; Coenzyme F420-1; Coenzyme F420-0; 7,8-Didemethyl-8-hydroxy-5-deazariboflavin; (2S)-Lactyl-2-diphospho-5'-guanosine; (2S)-2-Phospholactate; cis-(Homo)2-aconitate; cis-(Homo)3-aconitate; gamma-Glutamyltyramine; (5-Formylfuran-3-yl)methyl phosphate; [5-(Aminomethyl)furan-3-yl]methyl phosphate; [5-(Aminomethyl)furan-3-yl]methyl diphosphate; (4-{4-[2-(gamma-L-Glutamylamino)ethyl]phenoxymethyl}furan-2-yl)methanamine; 5-Amino-5-(4-hydroxybenzyl)-6-(D-ribitylimino)-5,6-dihydrouracil; Dehydro coenzyme F420-0; Enolpyruvoyl-2-diphospho-5'-guanosine

The pathway described above: Methane metabolism - Thermofilum adornatum 1505
KEGG pathway tcb00680
Class: Metabolism > Energy metabolism

Methane is metabolized principally by methanotrophs and methanogens in the global carbon cycle. Methanotrophs consume methane as the only source of carbon, while methanogens produce methane as a metabolic byproduct. Methylotrophs, which are microorganisms that can obtain energy for growth by oxidizing one-carbon compounds, such as methanol and methane, are situated between methanotrophs and methanogens. Methanogens can obtain energy for growth by converting a limited number of substrates to methane under anaerobic conditions. Three types of methanogenic pathways are known: CO2 to methane, methanol to methane, and acetate to methane. Methanogens use 2-mercaptoethanesulfonate (CoM; coenzyme M) as the terminal methyl carrier in methanogenesis and have four enzymes for CoM biosynthesis. Coenzyme B-Coenzyme M heterodisulfide reductase (Hdr), requiring for the final reaction steps of methanogenic pathway, is divided into two types: cytoplasmic HdrABC in most methanogens and membrane-bound HdrED in Methanosarcina species. In methanotrophs and methyltrophs methane is oxidized to form formaldehyde, which is at the diverging point for further oxidation to CO2 for energy source and assimilation for biosynthesis. There are three pathways that convert formaldehyde to C2 or C3 compounds: serine pathway, ribulose monophosphate pathway, and xylulose monophosphate pathway. The first two pathways are found in prokaryotes and the third is found in yeast. As a special case of methylotrophs, various amines can be used as carbon sources in trimethylamine metabolism.

Related pathways
* Glycolysis / Gluconeogenesis; Pentose phosphate pathway; Glycine, serine and threonine metabolism; Lysine biosynthesis; Glyoxylate and dicarboxylate metabolism; Other carbon fixation pathways; Riboflavin metabolism; Folate biosynthesis; Nitrogen metabolism; Sulfur metabolism
